# Cutin, suberine and wax biosynthesis - Colletotrichum fioriniae
KEGG pathway cfj00073
Organism: Colletotrichum fioriniae (Eukaryotes > Fungi > Ascomycetes > Sordariomycetes)
Projected from a reference pathway through KEGG orthologs, so not all of it need apply to this organism.
Class: Metabolism > Lipid metabolism

## Reactions
- 18-Hydroxyoleate => 9,10-Epoxy-18-hydroxystearate. 18-Hydroxyoleate + Lipid hydroperoxide <=> 9,10-Epoxy-18-hydroxystearate + Alcohol (R09463, EC 1.11.2.3). Catalysed by peroxygenase: CFIO01_00081.
- (9Z)-Octadecenoic acid => 9,10-Epoxystearate. (9Z)-Octadecenoic acid + Lipid hydroperoxide <=> 9,10-Epoxystearate + Alcohol (R09462, EC 1.11.2.3). Catalysed by peroxygenase: CFIO01_00081.
